Organism: Sporosarcina pasteurii. Proteins placed by automatic annotation (unreviewed entries).

Sub-pathway: 4-methyl-5-(2-phosphoethyl)-thiazole from 5-(2-hydroxyethyl)-4-methylthiazole
Step 1 of 1: hydroxyethylthiazole kinase (EC 2.7.1.50). Genes: thiM (NCTC4822_03206, A0A380CLA9)
  5-(2-hydroxyethyl)-4-methylthiazole + ATP = 4-methyl-5-(2-phosphooxyethyl)-thiazole + ADP + H(+) [RHEA:24212]

Sub-pathway: thiamine phosphate from 4-amino-2-methyl-5-diphosphomethylpyrimidine and 4-methyl-5-(2-phosphoethyl)-thiazole
Step 1 of 1: thiamine phosphate synthase (EC 2.5.1.3). Genes: thiE (NCTC4822_03202, A0A380CKM0)
  2-[(2R,5Z)-2-carboxy-4-methylthiazol-5(2H)-ylidene]ethyl phosphate + 4-amino-2-methyl-5-(diphosphooxymethyl)pyrimidine + 2 H(+) = thiamine phosphate + CO2 + diphosphate [RHEA:47844]
  4-methyl-5-(2-phosphooxyethyl)-thiazole + 4-amino-2-methyl-5-(diphosphooxymethyl)pyrimidine + H(+) = thiamine phosphate + diphosphate [RHEA:22328]
  2-(2-carboxy-4-methylthiazol-5-yl)ethyl phosphate + 4-amino-2-methyl-5-(diphosphooxymethyl)pyrimidine + 2 H(+) = thiamine phosphate + CO2 + diphosphate [RHEA:47848]

Not placed at a step:
Member: tRNA uracil 4-sulfurtransferase (EC 2.8.1.4). Genes: thiI (NCTC4822_02283, A0A380C6A6)
  [ThiI sulfur-carrier protein]-S-sulfanyl-L-cysteine + a uridine in tRNA + 2 reduced [2Fe-2S]-[ferredoxin] + ATP + H(+) = [ThiI sulfur-carrier protein]-L-cysteine + a 4-thiouridine in tRNA + 2 oxidized [2Fe-2S]-[ferredoxin] + AMP + diphosphate [RHEA:24176]
  [ThiS sulfur-carrier protein]-C-terminal Gly-Gly-AMP + S-sulfanyl-L-cysteinyl-[cysteine desulfurase] + AH2 = [ThiS sulfur-carrier protein]-C-terminal-Gly-aminoethanethioate + L-cysteinyl-[cysteine desulfurase] + A + AMP + 2 H(+) [RHEA:43340]
Member: thiazole synthase (EC 2.8.1.10). Genes: thiG (NCTC4822_03078, A0A380CJV3)
  [ThiS sulfur-carrier protein]-C-terminal-Gly-aminoethanethioate + 2-iminoacetate + 1-deoxy-D-xylulose 5-phosphate = [ThiS sulfur-carrier protein]-C-terminal Gly-Gly + 2-[(2R,5Z)-2-carboxy-4-methylthiazol-5(2H)-ylidene]ethyl phosphate + 2 H2O + H(+) [RHEA:26297]
Member: aminopyrimidine aminohydrolase (EC 3.5.99.2). Genes: tenA (NCTC4822_02453, A0A380C9L5)
  4-amino-5-aminomethyl-2-methylpyrimidine + H2O = 4-amino-5-hydroxymethyl-2-methylpyrimidine + NH4(+) [RHEA:31799]
  thiamine + H2O = 5-(2-hydroxyethyl)-4-methylthiazole + 4-amino-5-hydroxymethyl-2-methylpyrimidine + H(+) [RHEA:17509]

Pathway: thiamine diphosphate biosynthesis (cofactor biosynthesis) in Sporosarcina pasteurii.
